Organism: Elsinoe ampelina. Proteins placed by automatic annotation (unreviewed entries).

Sub-pathway: S-methyl-5-thio-alpha-D-ribose 1-phosphate from S-methyl-5'-thioadenosine (phosphorylase route)
Step 1 of 1: S-methyl-5'-thioadenosine phosphorylase (EC 2.4.2.28). Genes: BDZ85DRAFT_281125 (A0A6A6GFP0)
  S-methyl-5'-thioadenosine + phosphate = 5-(methylsulfanyl)-alpha-D-ribose 1-phosphate + adenine [RHEA:11852]

Sub-pathway: L-methionine from S-methyl-5-thio-alpha-D-ribose 1-phosphate
Step 1 of 6: S-methyl-5-thioribose-1-phosphate isomerase (EC 5.3.1.23). Genes: MRI1 (BDZ85DRAFT_265261, A0A6A6G750)
  5-(methylsulfanyl)-alpha-D-ribose 1-phosphate = 5-(methylsulfanyl)-D-ribulose 1-phosphate [RHEA:19989]
Step 2 of 6: methylthioribulose 1-phosphate dehydratase (EC 4.2.1.109). Genes: MDE1 (BDZ85DRAFT_259364, A0A6A6GGU8)
  5-(methylsulfanyl)-D-ribulose 1-phosphate = 5-methylsulfanyl-2,3-dioxopentyl phosphate + H2O [RHEA:15549]
Step 5 of 6: acireductone dioxygenase (Ni(2+)-requiring) (EC 1.13.11.53); acireductone dioxygenase (Fe(2+)-requiring) (EC 1.13.11.54). Genes: ADI1 (BDZ85DRAFT_188174, A0A6A6GQU4)
  1,2-dihydroxy-5-(methylsulfanyl)pent-1-en-3-one + O2 = 3-(methylsulfanyl)propanoate + CO + formate + 2 H(+) [RHEA:14161]
  1,2-dihydroxy-5-(methylsulfanyl)pent-1-en-3-one + O2 = 4-methylsulfanyl-2-oxobutanoate + formate + 2 H(+) [RHEA:24504]

Pathway: L-methionine biosynthesis via salvage pathway (amino-acid biosynthesis) in Elsinoe ampelina.
